Transport, extracellular in Enterococcus faecium ERR2221310 (part 1 of 2)
Subsystem of AGORA2 Enterococcus faecium ERR2221310, a genome-scale metabolic model of Enterococcus faecium ERR2221310, version 2.01. It holds 142 reactions and 161 genes.

1. 1,5-Diaminopentane (cadaverine) export
   1,5-Diaminopentane [cytosol] -> 1,5-Diaminopentane [extracellular space]

2. 2-Oxobutanoate transport via proton symport, reversible
   2-Oxobutanoate [extracellular space] + H+ [extracellular space] <-> 2-Oxobutanoate [cytosol] + H+ [cytosol]

3. Acetaldehyde Reversible Transport
   Acetaldehyde [extracellular space] <-> Acetaldehyde [cytosol]

4. N-acetylglucosamine transport via proton symport irreversible
   N-acetyl-D-glucosamine [extracellular space] + H+ [extracellular space] -> N-acetyl-D-glucosamine [cytosol] + H+ [cytosol]

5. N-Acetyl-D-glucosamine transport via PEP:Pyr PTS, EC 2.7.1.69
   N-acetyl-D-glucosamine [extracellular space] + Phosphoenolpyruvate [cytosol] -> N-acetyl-D-glucosamine 6-phosphate(2-) [cytosol] + Pyruvate [cytosol]
   Genes: ERR2221310.contigs.RAST.CDS.2966 and (ERR2221310.contigs.RAST.CDS.318 or ERR2221310.contigs.RAST.CDS.667 or ERR2221310.contigs.RAST.CDS.1860) and (ERR2221310.contigs.RAST.CDS.318 or ERR2221310.contigs.RAST.CDS.667 or ERR2221310.contigs.RAST.CDS.1860) and unknown gene

6. R acetoin diffusion
   (R)-Acetoin [extracellular space] <-> (R)-Acetoin [cytosol]

7. acetate transporter
   Acetate [extracellular space] <-> Acetate [cytosol]

8. Adenosine Transport Cnt3
   Adenosine [extracellular space] + H+ [extracellular space] <-> Adenosine [cytosol] + H+ [cytosol]

9. L-alanyl-L-aspartate transport via ABC system
   L-alanyl-L-aspartate [extracellular space] + ATP [cytosol] + H2O [cytosol] -> ADP [cytosol] + L-alanyl-L-aspartate [cytosol] + H+ [cytosol] + phosphate [cytosol]
   Genes: (ERR2221310.contigs.RAST.CDS.946 or ERR2221310.contigs.RAST.CDS.1755) or (ERR2221310.contigs.RAST.CDS.948 or ERR2221310.contigs.RAST.CDS.1757) or (ERR2221310.contigs.RAST.CDS.1756 or ERR2221310.contigs.RAST.CDS.945) or (ERR2221310.contigs.RAST.CDS.1760 or ERR2221310.contigs.RAST.CDS.949)

10. L-alanyl-L-glutamine transport via ABC system
   L-alanyl-L-glutamine [extracellular space] + ATP [cytosol] + H2O [cytosol] -> ADP [cytosol] + L-alanyl-L-glutamine [cytosol] + H+ [cytosol] + phosphate [cytosol]
   Genes: (ERR2221310.contigs.RAST.CDS.1755 or ERR2221310.contigs.RAST.CDS.946) or (ERR2221310.contigs.RAST.CDS.948 or ERR2221310.contigs.RAST.CDS.1757) or (ERR2221310.contigs.RAST.CDS.1756 or ERR2221310.contigs.RAST.CDS.945) or (ERR2221310.contigs.RAST.CDS.1760 or ERR2221310.contigs.RAST.CDS.949)

11. L-alanyl-L-glutamate transport via ABC system
   L-alanyl-L-glutamate [extracellular space] + ATP [cytosol] + H2O [cytosol] -> ADP [cytosol] + L-alanyl-L-glutamate [cytosol] + H+ [cytosol] + phosphate [cytosol]
   Genes: (ERR2221310.contigs.RAST.CDS.1755 or ERR2221310.contigs.RAST.CDS.946) or (ERR2221310.contigs.RAST.CDS.1757 or ERR2221310.contigs.RAST.CDS.948) or (ERR2221310.contigs.RAST.CDS.1756 or ERR2221310.contigs.RAST.CDS.945) or (ERR2221310.contigs.RAST.CDS.1760 or ERR2221310.contigs.RAST.CDS.949)

12. L-alanylglycine transport via ABC system
   L-alanylglycine [extracellular space] + ATP [cytosol] + H2O [cytosol] -> ADP [cytosol] + L-alanylglycine [cytosol] + H+ [cytosol] + phosphate [cytosol]
   Genes: (ERR2221310.contigs.RAST.CDS.1755 or ERR2221310.contigs.RAST.CDS.946) or (ERR2221310.contigs.RAST.CDS.1757 or ERR2221310.contigs.RAST.CDS.948) or (ERR2221310.contigs.RAST.CDS.1756 or ERR2221310.contigs.RAST.CDS.945) or (ERR2221310.contigs.RAST.CDS.1760 or ERR2221310.contigs.RAST.CDS.949)

13. L-alanyl-L-histidine transport via ABC system
   L-alanyl-L-histidine [extracellular space] + ATP [cytosol] + H2O [cytosol] -> ADP [cytosol] + L-alanyl-L-histidine [cytosol] + H+ [cytosol] + phosphate [cytosol]
   Genes: (ERR2221310.contigs.RAST.CDS.946 or ERR2221310.contigs.RAST.CDS.1755) or (ERR2221310.contigs.RAST.CDS.948 or ERR2221310.contigs.RAST.CDS.1757) or (ERR2221310.contigs.RAST.CDS.1756 or ERR2221310.contigs.RAST.CDS.945) or (ERR2221310.contigs.RAST.CDS.949 or ERR2221310.contigs.RAST.CDS.1760)

14. L-alanyl-L-leucine transport via ABC system
   L-alanyl-L-leucine [extracellular space] + ATP [cytosol] + H2O [cytosol] -> ADP [cytosol] + L-alanyl-L-leucine [cytosol] + H+ [cytosol] + phosphate [cytosol]
   Genes: (ERR2221310.contigs.RAST.CDS.946 or ERR2221310.contigs.RAST.CDS.1755) or (ERR2221310.contigs.RAST.CDS.948 or ERR2221310.contigs.RAST.CDS.1757) or (ERR2221310.contigs.RAST.CDS.1756 or ERR2221310.contigs.RAST.CDS.945) or (ERR2221310.contigs.RAST.CDS.949 or ERR2221310.contigs.RAST.CDS.1760)

15. L-alanyl-L-threonine transport via ABC system
   L-alanyl-L-threonine [extracellular space] + ATP [cytosol] + H2O [cytosol] -> ADP [cytosol] + L-alanyl-L-threonine [cytosol] + H+ [cytosol] + phosphate [cytosol]
   Genes: (ERR2221310.contigs.RAST.CDS.1755 or ERR2221310.contigs.RAST.CDS.946) or (ERR2221310.contigs.RAST.CDS.1757 or ERR2221310.contigs.RAST.CDS.948) or (ERR2221310.contigs.RAST.CDS.945 or ERR2221310.contigs.RAST.CDS.1756) or (ERR2221310.contigs.RAST.CDS.1760 or ERR2221310.contigs.RAST.CDS.949)

16. arbutin transport via PEP:Pyr PTS
   Arbutin [extracellular space] + Phosphoenolpyruvate [cytosol] -> Arbutin 6-phosphate [cytosol] + Pyruvate [cytosol]
   Genes: ERR2221310.contigs.RAST.CDS.2966 and (ERR2221310.contigs.RAST.CDS.220 or ERR2221310.contigs.RAST.CDS.2472 or ERR2221310.contigs.RAST.CDS.888 or ERR2221310.contigs.RAST.CDS.1742) and (ERR2221310.contigs.RAST.CDS.2472 or ERR2221310.contigs.RAST.CDS.220 or ERR2221310.contigs.RAST.CDS.888 or ERR2221310.contigs.RAST.CDS.1742) and (ERR2221310.contigs.RAST.CDS.220 or ERR2221310.contigs.RAST.CDS.2472 or ERR2221310.contigs.RAST.CDS.1742 or ERR2221310.contigs.RAST.CDS.888) and unknown gene

17. L-arabinose transport via ABC system, EC 3.6.3.17
   L-arabinose [extracellular space] + ATP [cytosol] + H2O [cytosol] -> ADP [cytosol] + L-arabinose [cytosol] + H+ [cytosol] + phosphate [cytosol]
   Genes: (ERR2221310.contigs.RAST.CDS.2005 and ERR2221310.contigs.RAST.CDS.2004 and ERR2221310.contigs.RAST.CDS.2006) or ERR2221310.contigs.RAST.CDS.601 or ERR2221310.contigs.RAST.CDS.2787 or ERR2221310.contigs.RAST.CDS.2786 or ERR2221310.contigs.RAST.CDS.2785

18. L-arabinose transport via proton symport
   L-arabinose [extracellular space] + H+ [extracellular space] <-> L-arabinose [cytosol] + H+ [cytosol]
   Genes: ERR2221310.contigs.RAST.CDS.1826

19. L arginine transport in via proton symport
   L-arginine [extracellular space] + H+ [extracellular space] -> L-arginine [cytosol] + H+ [cytosol]

20. Y+Lat2 Utilized Transport
   L-arginine [extracellular space] + Ornithine [cytosol] <-> L-arginine [cytosol] + Ornithine [extracellular space]
   Genes: ERR2221310.contigs.RAST.CDS.1710 or ERR2221310.contigs.RAST.CDS.2679 or ERR2221310.contigs.RAST.CDS.2904 or ERR2221310.contigs.RAST.CDS.2623

21. arsenobetaine transport in via ABC system
   Arsenobetaine [extracellular space] + ATP [cytosol] + H2O [cytosol] -> ADP [cytosol] + Arsenobetaine [cytosol] + H+ [cytosol] + phosphate [cytosol]
   Genes: ERR2221310.contigs.RAST.CDS.1223 and ERR2221310.contigs.RAST.CDS.1222 and ERR2221310.contigs.RAST.CDS.1222

22. L-asparagine reversible transport via proton symport
   L-asparagine [extracellular space] + H+ [extracellular space] <-> L-asparagine [cytosol] + H+ [cytosol]

23. Biotin transport via ABC system
   ATP [cytosol] + Biotin [extracellular space] + H2O [cytosol] -> ADP [cytosol] + Biotin [cytosol] + H+ [cytosol] + phosphate [cytosol]
   Genes: ERR2221310.contigs.RAST.CDS.355

24. Calcium transport via proton antiport, irreversible
   calcium(2+) [extracellular space] + H+ [cytosol] -> calcium(2+) [cytosol] + H+ [extracellular space]

25. cadmium transport out via ABC system, EC 3.6.3.3, 3.6.3.46
   ATP [cytosol] + Cadmium [cytosol] + H2O [cytosol] -> ADP [cytosol] + Cadmium [extracellular space] + H+ [cytosol] + phosphate [cytosol]
   Genes: ERR2221310.contigs.RAST.CDS.197 or ERR2221310.contigs.RAST.CDS.2938 or ERR2221310.contigs.RAST.CDS.2753 or ERR2221310.contigs.RAST.CDS.999 or ERR2221310.contigs.RAST.CDS.1407 or ERR2221310.contigs.RAST.CDS.2246 or ERR2221310.contigs.RAST.CDS.196

26. cadmium transport out via antiport, reversible
   Cadmium [cytosol] + H+ [extracellular space] + potassium [extracellular space] <-> Cadmium [extracellular space] + H+ [cytosol] + potassium [cytosol]
   Genes: ERR2221310.contigs.RAST.CDS.2244 or ERR2221310.contigs.RAST.CDS.2986

27. potassium transport via uniport reversible (facilitated diffusion)
   potassium [extracellular space] <-> potassium [cytosol]

28. potassium proton antiporter irreversible
   H+ [extracellular space] + potassium [cytosol] -> H+ [cytosol] + potassium [extracellular space]
   Genes: (ERR2221310.contigs.RAST.CDS.1539 or ERR2221310.contigs.RAST.CDS.1794) or ERR2221310.contigs.RAST.CDS.2990

29. Zinc transport out via antiport
   H+ [extracellular space] + potassium [extracellular space] + Zinc [cytosol] <-> H+ [cytosol] + potassium [cytosol] + Zinc [extracellular space]
   Genes: ERR2221310.contigs.RAST.CDS.2244 or ERR2221310.contigs.RAST.CDS.2986

30. zinc transport via ABC system, EC 3.6.3.5
   ATP [cytosol] + H2O [cytosol] + Zinc [extracellular space] -> ADP [cytosol] + H+ [cytosol] + phosphate [cytosol] + Zinc [cytosol]
   Genes: ERR2221310.contigs.RAST.CDS.2731 and ERR2221310.contigs.RAST.CDS.2730 and ERR2221310.contigs.RAST.CDS.2729

31. cellobiose transport via PEPPyr PTS
   cellobiose [extracellular space] + Phosphoenolpyruvate [cytosol] -> 6-Phospho-beta-D-glucosyl-(1,4)-D-glucose [cytosol] + Pyruvate [cytosol]
   Genes: ((ERR2221310.contigs.RAST.CDS.2134 or ERR2221310.contigs.RAST.CDS.2013 or ERR2221310.contigs.RAST.CDS.2516 or ERR2221310.contigs.RAST.CDS.1512) and (ERR2221310.contigs.RAST.CDS.1289 or ERR2221310.contigs.RAST.CDS.2133 or ERR2221310.contigs.RAST.CDS.2011 or ERR2221310.contigs.RAST.CDS.2519 or ERR2221310.contigs.RAST.CDS.1511 or ERR2221310.contigs.RAST.CDS.664 or ERR2221310.contigs.RAST.CDS.101 or ERR2221310.contigs.RAST.CDS.1211 or ERR2221310.contigs.RAST.CDS.2515)) or (ERR2221310.contigs.RAST.CDS.1510 or ERR2221310.contigs.RAST.CDS.2517 or ERR2221310.contigs.RAST.CDS.875 or ERR2221310.contigs.RAST.CDS.2015 or ERR2221310.contigs.RAST.CDS.2135)

32. L-cysteinylglycine transport via ABC system
   ATP [cytosol] + L-cysteinylglycine [extracellular space] + H2O [cytosol] -> ADP [cytosol] + L-cysteinylglycine [cytosol] + H+ [cytosol] + phosphate [cytosol]
   Genes: (ERR2221310.contigs.RAST.CDS.1755 or ERR2221310.contigs.RAST.CDS.946) or (ERR2221310.contigs.RAST.CDS.948 or ERR2221310.contigs.RAST.CDS.1757) or (ERR2221310.contigs.RAST.CDS.945 or ERR2221310.contigs.RAST.CDS.1756) or (ERR2221310.contigs.RAST.CDS.1760 or ERR2221310.contigs.RAST.CDS.949)

33. choline transport via ABC system
   ATP [cytosol] + Choline [extracellular space] + H2O [cytosol] -> ADP [cytosol] + Choline [cytosol] + H+ [cytosol] + phosphate [cytosol]
   Genes: ERR2221310.contigs.RAST.CDS.458 and ERR2221310.contigs.RAST.CDS.456 and ERR2221310.contigs.RAST.CDS.457 and ERR2221310.contigs.RAST.CDS.455

34. choline transport via proton symport, reversible
   Choline [extracellular space] + H+ [extracellular space] <-> Choline [cytosol] + H+ [cytosol]
   Genes: ERR2221310.contigs.RAST.CDS.2544 or ERR2221310.contigs.RAST.CDS.1792

35. Choline ABC transport
   ATP [cytosol] + Choline sulfate [extracellular space] + H2O [cytosol] -> ADP [cytosol] + Choline sulfate [cytosol] + H+ [cytosol] + phosphate [cytosol]
   Genes: ERR2221310.contigs.RAST.CDS.456 and ERR2221310.contigs.RAST.CDS.458 and ERR2221310.contigs.RAST.CDS.457 and ERR2221310.contigs.RAST.CDS.455

36. CO2 Transporter via Diffusion
   CO2 [extracellular space] <-> CO2 [cytosol]

37. cobalt transport in/out via permease (no H+)
   Co2+ [cytosol] <-> Co2+ [extracellular space]
   Genes: ERR2221310.contigs.RAST.CDS.2161

38. L-carnitine transport via ABC system
   ATP [cytosol] + L-Carnitine [extracellular space] + H2O [cytosol] -> ADP [cytosol] + L-Carnitine [cytosol] + H+ [cytosol] + phosphate [cytosol]
   Genes: ERR2221310.contigs.RAST.CDS.456 and ERR2221310.contigs.RAST.CDS.458 and ERR2221310.contigs.RAST.CDS.457 and ERR2221310.contigs.RAST.CDS.455

39. Crotono-betaine ABC transport
   ATP [cytosol] + crotonobetaine [extracellular space] + H2O [cytosol] -> ADP [cytosol] + crotonobetaine [cytosol] + H+ [cytosol] + phosphate [cytosol]
   Genes: ERR2221310.contigs.RAST.CDS.1223 and ERR2221310.contigs.RAST.CDS.1222 and ERR2221310.contigs.RAST.CDS.1222

40. D-Alanine Transport via Proton Symport
   D-alanine [extracellular space] + H+ [extracellular space] <-> D-alanine [cytosol] + H+ [cytosol]
   Genes: (ERR2221310.contigs.RAST.CDS.1846 or ERR2221310.contigs.RAST.CDS.2502) or ((ERR2221310.contigs.RAST.CDS.1846 or ERR2221310.contigs.RAST.CDS.2502) and unknown gene)

41. M-diaminopimelic acid ABC transport
   meso-2,6-Diaminoheptanedioate [extracellular space] + ATP [cytosol] + H2O [cytosol] -> meso-2,6-Diaminoheptanedioate [cytosol] + ADP [cytosol] + H+ [cytosol] + phosphate [cytosol]

42. Deoxyribose transport via ABC system
   ATP [cytosol] + 2-deoxy-D-ribose [extracellular space] + H2O [cytosol] -> ADP [cytosol] + 2-deoxy-D-ribose [cytosol] + H+ [cytosol] + phosphate [cytosol]
   Genes: unknown genes and ERR2221310.contigs.RAST.CDS.1886 and unknown gene

43. d_Serine transport via proton symport
   H+ [extracellular space] + D-serine [extracellular space] <-> H+ [cytosol] + D-serine [cytosol]
   Genes: ERR2221310.contigs.RAST.CDS.2502 or ERR2221310.contigs.RAST.CDS.1846

44. D-Lactate Transport via Proton Symport
   H+ [extracellular space] + D-lactate [extracellular space] <-> H+ [cytosol] + D-lactate [cytosol]

45. ethanol reversible transport via proton symport
   Ethanol [extracellular space] + H+ [extracellular space] <-> Ethanol [cytosol] + H+ [cytosol]

46. iron (II) transport via ABC system
   ATP [cytosol] + Fe2+ [extracellular space] + H2O [cytosol] -> ADP [cytosol] + Fe2+ [cytosol] + H+ [cytosol] + phosphate [cytosol]
   Genes: ERR2221310.contigs.RAST.CDS.1226

47. iron (III) transport via ABC system, EC 3.6.3.30
   ATP [cytosol] + Fe3+ [extracellular space] + H2O [cytosol] -> ADP [cytosol] + Fe3+ [cytosol] + H+ [cytosol] + phosphate [cytosol]

48. Ferrichrome transport via ABC module
   ATP [cytosol] + Ferrichrome [extracellular space] + H2O [cytosol] -> ADP [cytosol] + Ferrichrome [cytosol] + H+ [cytosol] + phosphate [cytosol]
   Genes: ERR2221310.contigs.RAST.CDS.960 and ERR2221310.contigs.RAST.CDS.959 and ERR2221310.contigs.RAST.CDS.957

49. Folate Transport via Proton Symport
   Folate [extracellular space] + H+ [extracellular space] <-> Folate [cytosol] + H+ [cytosol]

50. formate transport in via proton symport
   Formate [extracellular space] + H+ [extracellular space] <-> Formate [cytosol] + H+ [cytosol]
   Genes: ERR2221310.contigs.RAST.CDS.357

51. D-fructose transport via PEP:Pyr PTS
   D-Fructose [extracellular space] + Phosphoenolpyruvate [cytosol] -> D-Fructose 1-phosphate [cytosol] + Pyruvate [cytosol]
   Genes: (ERR2221310.contigs.RAST.CDS.2221 or ERR2221310.contigs.RAST.CDS.2521) and ERR2221310.contigs.RAST.CDS.2966 and (ERR2221310.contigs.RAST.CDS.2521 or ERR2221310.contigs.RAST.CDS.2221) and (ERR2221310.contigs.RAST.CDS.2521 or ERR2221310.contigs.RAST.CDS.2222 or ERR2221310.contigs.RAST.CDS.2221) and unknown gene

52. Transport of D-Fructose via Uniport
   D-Fructose [extracellular space] <-> D-Fructose [cytosol]

53. Galactitol transport via PEP:Pyr PTS
   galactitol [extracellular space] + Phosphoenolpyruvate [cytosol] -> Galactitol 1-phosphate [cytosol] + Pyruvate [cytosol]
   Genes: unknown gene and ERR2221310.contigs.RAST.CDS.1296 and unknown gene and ERR2221310.contigs.RAST.CDS.2966 and ERR2221310.contigs.RAST.CDS.1295

54. D-galactose transport via ABC system, EC 3.6.3.17
   ATP [cytosol] + D-Galactose [extracellular space] + H2O [cytosol] -> ADP [cytosol] + D-Galactose [cytosol] + H+ [cytosol] + phosphate [cytosol]

55. D-Galactose Transport via Proton Symport
   D-Galactose [extracellular space] + 2 H+ [extracellular space] <-> D-Galactose [cytosol] + 2 H+ [cytosol]
   Genes: ERR2221310.contigs.RAST.CDS.1826

56. D-glucosamine transport via PEP:Pyr PTS
   D-Glucosamine [extracellular space] + Phosphoenolpyruvate [cytosol] -> D-Glucosamine 6-phosphate [cytosol] + Pyruvate [cytosol]
   Genes: ERR2221310.contigs.RAST.CDS.2966 and unknown gene

57. gbbtn[c] ABC transport
   ATP [cytosol] + gamma-butyrobetaine [extracellular space] + H2O [cytosol] -> ADP [cytosol] + gamma-butyrobetaine [cytosol] + H+ [cytosol] + phosphate [cytosol]
   Genes: ERR2221310.contigs.RAST.CDS.1222 and ERR2221310.contigs.RAST.CDS.1223 and ERR2221310.contigs.RAST.CDS.1222

58. D-glucose transport via ABC system, EC 3.6.3.17
   ATP [cytosol] + D-glucose [extracellular space] + H2O [cytosol] -> ADP [cytosol] + D-glucose [cytosol] + H+ [cytosol] + phosphate [cytosol]
   Genes: (ERR2221310.contigs.RAST.CDS.2006 and ERR2221310.contigs.RAST.CDS.2004 and ERR2221310.contigs.RAST.CDS.2005) or ERR2221310.contigs.RAST.CDS.601

59. D-glucose transport via PEP:Pyr PTS
   D-glucose [extracellular space] + Phosphoenolpyruvate [cytosol] -> D-Glucose 6-phosphate [cytosol] + Pyruvate [cytosol]
   Genes: unknown genes and ERR2221310.contigs.RAST.CDS.2966) or (ERR2221310.contigs.RAST.CDS.1918 and ERR2221310.contigs.RAST.CDS.1918)

60. L-glutamine transport via ABC system, EC 3.6.3.21
   ATP [cytosol] + L-glutamine [extracellular space] + H2O [cytosol] -> ADP [cytosol] + L-glutamine [cytosol] + H+ [cytosol] + phosphate [cytosol]
   Genes: unknown gene and ERR2221310.contigs.RAST.CDS.1264 and ERR2221310.contigs.RAST.CDS.511

61. 4-aminobutyrate/glutamate antiport
   4-Aminobutanoate [cytosol] + L-glutamate [extracellular space] <-> 4-Aminobutanoate [extracellular space] + L-glutamate [cytosol]
   Genes: ERR2221310.contigs.RAST.CDS.914

62. Glycyl-L-asparagine transport via ABC system
   ATP [cytosol] + Glycyl-L-asparagine [extracellular space] + H2O [cytosol] -> ADP [cytosol] + Glycyl-L-asparagine [cytosol] + H+ [cytosol] + phosphate [cytosol]
   Genes: (ERR2221310.contigs.RAST.CDS.946 or ERR2221310.contigs.RAST.CDS.1755) or (ERR2221310.contigs.RAST.CDS.948 or ERR2221310.contigs.RAST.CDS.1757) or (ERR2221310.contigs.RAST.CDS.945 or ERR2221310.contigs.RAST.CDS.1756) or (ERR2221310.contigs.RAST.CDS.1760 or ERR2221310.contigs.RAST.CDS.949)

63. Glycyl-L-aspartate transport via ABC system
   ATP [cytosol] + Glycyl-L-aspartate [extracellular space] + H2O [cytosol] -> ADP [cytosol] + Glycyl-L-aspartate [cytosol] + H+ [cytosol] + phosphate [cytosol]
   Genes: (ERR2221310.contigs.RAST.CDS.1755 or ERR2221310.contigs.RAST.CDS.946) or (ERR2221310.contigs.RAST.CDS.1757 or ERR2221310.contigs.RAST.CDS.948) or (ERR2221310.contigs.RAST.CDS.1756 or ERR2221310.contigs.RAST.CDS.945) or (ERR2221310.contigs.RAST.CDS.949 or ERR2221310.contigs.RAST.CDS.1760)

64. Glycine betaine transport via ABC system
   ATP [cytosol] + glycine betaine [extracellular space] + H2O [cytosol] -> ADP [cytosol] + glycine betaine [cytosol] + H+ [cytosol] + phosphate [cytosol]
   Genes: (ERR2221310.contigs.RAST.CDS.1223 and ERR2221310.contigs.RAST.CDS.1222 and ERR2221310.contigs.RAST.CDS.1222) or ERR2221310.contigs.RAST.CDS.2844 or ERR2221310.contigs.RAST.CDS.2845 or ERR2221310.contigs.RAST.CDS.1223

65. Gly-Cys ABC transporter
   ATP [cytosol] + Gly-Cys [extracellular space] + H2O [cytosol] -> ADP [cytosol] + Gly-Cys [cytosol] + H+ [cytosol] + phosphate [cytosol]
   Genes: (ERR2221310.contigs.RAST.CDS.946 or ERR2221310.contigs.RAST.CDS.1755) or (ERR2221310.contigs.RAST.CDS.1757 or ERR2221310.contigs.RAST.CDS.948) or (ERR2221310.contigs.RAST.CDS.1756 or ERR2221310.contigs.RAST.CDS.945) or (ERR2221310.contigs.RAST.CDS.949 or ERR2221310.contigs.RAST.CDS.1760)

66. Glycerol Transport via Channel
   Glycerol [cytosol] <-> Glycerol [extracellular space]
   Genes: ERR2221310.contigs.RAST.CDS.348 or ERR2221310.contigs.RAST.CDS.2463

67. Glycyl-L-glutamine transport via ABC system
   ATP [cytosol] + Glycyl-L-glutamine [extracellular space] + H2O [cytosol] -> ADP [cytosol] + Glycyl-L-glutamine [cytosol] + H+ [cytosol] + phosphate [cytosol]
   Genes: (ERR2221310.contigs.RAST.CDS.1755 or ERR2221310.contigs.RAST.CDS.946) or (ERR2221310.contigs.RAST.CDS.1757 or ERR2221310.contigs.RAST.CDS.948) or (ERR2221310.contigs.RAST.CDS.945 or ERR2221310.contigs.RAST.CDS.1756) or (ERR2221310.contigs.RAST.CDS.1760 or ERR2221310.contigs.RAST.CDS.949)

68. Glycyl-L-glutamate transport via ABC system
   ATP [cytosol] + Glycyl-L-glutamate [extracellular space] + H2O [cytosol] -> ADP [cytosol] + Glycyl-L-glutamate [cytosol] + H+ [cytosol] + phosphate [cytosol]
   Genes: (ERR2221310.contigs.RAST.CDS.946 or ERR2221310.contigs.RAST.CDS.1755) or (ERR2221310.contigs.RAST.CDS.948 or ERR2221310.contigs.RAST.CDS.1757) or (ERR2221310.contigs.RAST.CDS.1756 or ERR2221310.contigs.RAST.CDS.945) or (ERR2221310.contigs.RAST.CDS.949 or ERR2221310.contigs.RAST.CDS.1760)

69. Transport of Glycylleucine by the Apical Pept1 Amino Acid Transporters
   Glycylleucine [extracellular space] + H+ [extracellular space] -> Glycylleucine [cytosol] + H+ [cytosol]
   Genes: (ERR2221310.contigs.RAST.CDS.946 or ERR2221310.contigs.RAST.CDS.1755) or (ERR2221310.contigs.RAST.CDS.1757 or ERR2221310.contigs.RAST.CDS.948) or (ERR2221310.contigs.RAST.CDS.945 or ERR2221310.contigs.RAST.CDS.1756) or (ERR2221310.contigs.RAST.CDS.949 or ERR2221310.contigs.RAST.CDS.1760)